Organism: Shinella fusca. Proteins placed by automatic annotation (unreviewed entries).

Member: acyl phosphate:glycerol-3-phosphate acyltransferase (EC 2.3.1.275). Genes: plsY (HNQ66_003491, A0A7W7YXB6)
  an acyl phosphate + sn-glycerol 3-phosphate = a 1-acyl-sn-glycero-3-phosphate + phosphate [RHEA:34075]
Member: phosphate acyltransferase (EC 2.3.1.274). Genes: plsX (HNQ66_002610, A0A7W8DVR1)
  a fatty acyl-[ACP] + phosphate = an acyl phosphate + holo-[ACP] [RHEA:42292]

Pathway: phospholipid metabolism (lipid metabolism) in Shinella fusca.
